One subsystem of Gut microbiome atlas model msp_0599, a genome-scale metabolic model of unclassified Prevotella (metagenomic species pangenome msp_0599): 6 reactions.
The model file names no subsystems; reactions are grouped by the subsystem or pathway that their identifiers have in BiGG, VMH, KEGG or MetaCyc, so a group may be only a fragment of its pathway.

reaction | equation | compartment | EC | gene rule | PMID
L-Leucine:2-oxoglutarate aminotransferase | 2-Oxoglutarate + L-Leucine <-> L-Glutamate + 4MOP | cytosol | 2.6.1.42, 2.6.1.6, 2.6.1.67 | - | -
L-Valine:2-oxoglutarate aminotransferase | 2-Oxoglutarate + L-Valine <-> L-Glutamate + 3-Methyl-2-oxobutanoate | cytosol | 2.6.1.42, 2.6.1.6 | - | -
L-Isoleucine:2-oxoglutarate aminotransferase | 2-Oxoglutarate + L-Isoleucine <-> L-Glutamate + 3MOP | cytosol | 2.6.1.42 | - | -
Propanoyl-CoA:carbon-dioxide ligase (ADP-forming) | ATP + Propionyl-CoA + H2CO3 -> ADP + Phosphate + H+ + D-methylmalonyl-CoA | cytosol | 6.4.1.3 | - | -
(S)-Methylmalonate semialdehyde:NAD+ oxidoreductase | H2O + NAD + 3-Oxo-2-methylpropanoate -> NADH + 2 H+ + Methylmalonate | cytosol | 1.2.1.3 | - | -
3-Methylbutanoyl-CoA:(acceptor) 2,3-oxidoreductase | FADH2 + Dimethylacryloyl-CoA -> FAD + Isovaleryl-CoA | cytosol | 1.3.99.3, 1.3.99.10 | - | -

Subsystem: Valine, leucine and isoleucine degradation